Lipopolysaccharide biosynthesis in Pedobacter antarcticus 4BY

Class: Bacterial outer membrane biogenesis. Proteins placed by automatic annotation (unreviewed entries).

Member: 3-deoxy-8-phosphooctulonate synthase (EC 2.5.1.55). Genes: N180_16475 (A0A081PI56)
  D-arabinose 5-phosphate + phosphoenolpyruvate + H2O = 3-deoxy-alpha-D-manno-2-octulosonate-8-phosphate + phosphate [RHEA:14053]
